One subsystem of AGORA2 Turicibacter sanguinis ERR1022280, a genome-scale metabolic model of Turicibacter sanguinis ERR1022280, version 2.01: 5 reactions and 5 genes.

1. N-acetyl-L,L-diaminopimelate deacetylase, EC 3.5.1.47
   H2O + N6-Acetyl-LL-2,6-diaminoheptanedioate <=> LL-2,6-Diaminoheptanedioate + Acetate  (cytosol)
   Genes: ERR1022280.contigs.RAST.CDS.1249 or ERR1022280.contigs.RAST.CDS.1940
   MetaNetX MNXR6536

2. diaminopimelate epimerase, EC 5.1.1.7
   LL-2,6-Diaminoheptanedioate <=> meso-2,6-Diaminoheptanedioate  (cytosol)
   Genes: ERR1022280.contigs.RAST.CDS.283
   MetaNetX MNXR1432

3. diaminopimelate decarboxylase, EC 4.1.1.20
   meso-2,6-Diaminoheptanedioate + H+ => CO2 + L-lysine  (cytosol)
   Genes: ERR1022280.contigs.RAST.CDS.2562
   MetaNetX MNXR1430

4. lysine decarboxylase, EC 4.1.1.18
   H+ + L-lysine => 1,5-Diaminopentane + CO2  (cytosol)
   Genes: ERR1022280.contigs.RAST.CDS.1123
   MetaNetX MNXR3346

5. L-2-Amino-6-oxopimelate conversion to 2,3,4,5-Tetrahydrodipicolinate (spontaneous)
   L-2-Amino-6-oxopimelate => H2O + H+ + 2,3,4,5-Tetrahydrodipicolinate  (cytosol)
   MetaNetX MNXR15641

Genes: ERR1022280.contigs.RAST.CDS.1249, ERR1022280.contigs.RAST.CDS.1940, ERR1022280.contigs.RAST.CDS.2562, ERR1022280.contigs.RAST.CDS.283, ERR1022280.contigs.RAST.CDS.1123

Subsystem: Lysine metabolism